NAD(+) biosynthesis in Kineococcus xinjiangensis

Class: Cofactor biosynthesis. Proteins placed by automatic annotation (unreviewed entries).

Sub-pathway: iminoaspartate from L-aspartate (oxidase route)
Step 1 of 1: L-aspartate oxidase (EC 1.4.3.16). Genes: CLV92_104151 (A0A2S6IT26)
  L-aspartate + O2 = iminosuccinate + H2O2 [RHEA:25876]

Sub-pathway: nicotinate D-ribonucleotide from nicotinate
Step 1 of 1: nicotinate phosphoribosyltransferase (EC 6.3.4.21). Genes: CLV92_11842 (A0A2S6ICR9)
  5-phospho-alpha-D-ribose 1-diphosphate + nicotinate + ATP + H2O = nicotinate beta-D-ribonucleotide + ADP + phosphate + diphosphate [RHEA:36163]

Sub-pathway: quinolinate from L-kynurenine
Step 2 of 3: kynureninase (EC 3.7.1.3). Genes: kynU (CLV92_10559, A0A2S6IP98)
  L-kynurenine + H2O = anthranilate + L-alanine + H(+) [RHEA:16813]
  3-hydroxy-L-kynurenine + H2O = 3-hydroxyanthranilate + L-alanine + H(+) [RHEA:25143]

Sub-pathway: quinolinate from iminoaspartate
Step 1 of 1: quinolinate synthase (EC 2.5.1.72). Genes: nadA (CLV92_104150, A0A2S6ISV6)
  iminosuccinate + dihydroxyacetone phosphate = quinolinate + phosphate + 2 H2O + H(+) [RHEA:25888]

Sub-pathway: nicotinate D-ribonucleotide from quinolinate
Step 1 of 1: nicotinate-nucleotide diphosphorylase (carboxylating) (EC 2.4.2.19). Genes: CLV92_104152 (A0A2S6IT38)
  nicotinate beta-D-ribonucleotide + CO2 + diphosphate = quinolinate + 5-phospho-alpha-D-ribose 1-diphosphate + 2 H(+) [RHEA:12733]

Sub-pathway: deamido-NAD(+) from nicotinate D-ribonucleotide
Step 1 of 1: nicotinate-nucleotide adenylyltransferase (EC 2.7.7.18). Genes: nadD (CLV92_10860, A0A2S6IIZ0)
  nicotinate beta-D-ribonucleotide + ATP + H(+) = deamido-NAD(+) + diphosphate [RHEA:22860]

Sub-pathway: NAD(+) from deamido-NAD(+) (L-Gln route)
Step 1 of 1: NAD(+) synthase (glutamine-hydrolyzing) (EC 6.3.5.1). Genes: nadE (CLV92_106176, A0A2S6IMH1)
  deamido-NAD(+) + L-glutamine + ATP + H2O = L-glutamate + AMP + diphosphate + NAD(+) + H(+) [RHEA:24384]
